Pathway: Calcium signaling pathway - Herpailurus yagouaroundi (jaguarundi)
KEGG pathway pyu04020
Organism: Herpailurus yagouaroundi (jaguarundi) (Eukaryotes > Animals > Mammals > Carnivora)
Genes are placed on KEGG's reference pathway by orthology. The organism may not use every step.
Class: Environmental Information Processing > Signal transduction

Ca2+ that enters the cell from the outside is a principal source of signal Ca2+. Entry of Ca2+ is driven by the presence of a large electrochemical gradient across the plasma membrane. Cells use this external source of signal Ca2+ by activating various entry channels with widely different properties. The voltage-operated channels (VOCs) are found in excitable cells and generate the rapid Ca2+ fluxes that control fast cellular processes. There are many other Ca2+-entry channels, such as the receptor-operated channels (ROCs), for example the NMDA (N-methyl-D-aspartate) receptors (NMDARs) that respond to glutamate. There also are second-messenger-operated channels (SMOCs) and store-operated channels (SOCs). The other principal source of Ca2+ for signalling is the internal stores that are located primarily in the endoplasmic/sarcoplasmic reticulum (ER/SR), in which inositol-1,4,5-trisphosphate receptors (IP3Rs) or ryanodine receptors (RYRs) regulate the release of Ca2+. The principal activator of these channels is Ca2+ itself and this process of Ca2+-induced Ca2+ release is central to the mechanism of Ca2+ signalling. Various second messengers or modulators also control the release of Ca2+. IP3, which is generated by pathways using different isoforms of phospholipase C (PLCbeta, delta, epsilon, gamma and zeta), regulates the IP3Rs. Cyclic ADP-ribose (cADPR) releases Ca2+ via RYRs. Nicotinic acid adenine dinucleotide phosphate (NAADP) may activate a distinct Ca2+ release mechanism on separate acidic Ca2+ stores. Ca2+ release via the NAADP-sensitive mechanism may also feedback onto either RYRs or IP3Rs. cADPR and NAADP are generated by CD38. This enzyme might be sensitive to the cellular metabolism, as ATP and NADH inhibit it. The influx of Ca2+ from the environment or release from internal stores causes a very rapid and dramatic increase in cytoplasmic calcium concentration, which has been widely exploited for signal transduction. Some proteins, such as troponin C (TnC) involved in muscle contraction, directly bind to and sense Ca2+. However, in other cases Ca2+ is sensed through intermediate calcium sensors such as calmodulin (CALM).

[Interactions and regulation (reference wiring, genes placed by orthology)]
* SLC8A2/SLC8A3/SLC8A1 is linked to Sodium cation and Calcium cation (relation type not given).
* Calcium cation is linked to PLCD4/PLCD1/PLCD3 and MCU (relation type not given).
* PLCD4/PLCD1/PLCD3 is linked to ITPR1/ITPR2/ITPR3 via D-myo-Inositol 1,4,5-trisphosphate.
* PLCD4/PLCD1/PLCD3 is linked to PRKCA/PRKCB/PRKCG via Diacylglycerol.
* ITPR1/ITPR2/ITPR3 is linked to Calcium cation (relation type not given).
* PRKCA/PRKCB/PRKCG is linked to Calcium cation (relation type not given).
* CHRM1 group (CHRM1, CHRM3, CHRM5, ADRB2, ADRB3, DRD1, HRH2, HTR4, HTR5A, HTR7, ADORA2A, ADORA2B, DRD5, 121030451 [HTR5]) activates GNAL/121019943 [GNAS]/121019944 [GNAS].
* GNAL/121019943 [GNAS]/121019944 [GNAS] activates ADCY1 group (ADCY1, ADCY2, ADCY3, ADCY4, ADCY7, ADCY8, ADCY9).
* ADCY1 group is linked to PRKACA/PRKACB via 3',5'-Cyclic AMP.
* PRKACA/PRKACB inhibits PLN by phosphorylation.
* PLN inhibits ATP2A2/ATP2A3/ATP2A1.
* ATP2A2/ATP2A3/ATP2A1 is linked to Calcium cation (relation type not given).
* ATP2B4 group (ATP2B4, ATP2B3, ATP2B1, ATP2B2) is linked to Calcium cation (relation type not given).
* STIM1/STIM2 activates ORAI1/ORAI2/ORAI3.
* ORAI1/ORAI2/ORAI3 is linked to Calcium cation (relation type not given).
* SLN group (SLN, MRLN, ARLN, ERLN) inhibits ATP2A2/ATP2A3/ATP2A1.
* The complex of VDAC1/VDAC2/VDAC3 + PPIF + SLC25A5 group (SLC25A5, SLC25A31, SLC25A4, 121019463 [SLC25A4S], 121024502 [SLC25A4S]) is linked to Calcium cation (relation type not given).
* TNNC1/TNNC2 is linked to Calcium cation (relation type not given).
* CACNA1C group (CACNA1C, CACNA1D, CACNA1F, CACNA1S) is linked to Calcium cation (relation type not given).
* CACNA1C group activates RYR1/RYR2/RYR3.
* RYR1/RYR2/RYR3 is linked to Calcium cation (relation type not given).
* CACNA1A/CACNA1B/CACNA1E is linked to Calcium cation (relation type not given).
* CACNA1G/CACNA1H/CACNA1I is linked to Calcium cation (relation type not given).
* CHRNA7 group (CHRNA7, GRIN1, GRIN2A, GRIN2B, GRIN2C, GRIN2D, GRIN3A, GRIN3B, P2RX1, P2RX3, P2RX4, P2RX5, P2RX6, P2RX7) is linked to Calcium cation (relation type not given).
* HRC binds TRDN.
* HRC binds ATP2A2/ATP2A3/ATP2A1.
* PHKG1 group (PHKG1, PHKG2, PHKA1, PHKA2, PHKB) binds CALM2 group (CALM2, CALM3, CALML6, CALM1, CALML4, 121014870 [CALM], 121014873 [CALM]).
* CALM2 group activates MYLK2 group (MYLK2, MYLK4, MYLK, MYLK3), PDE1C/PDE1A/PDE1B and ADCY1/ADCY3/ADCY8.
* CALM2 group is linked to Calcium cation (relation type not given).
* CALM2 group binds NOS1/NOS2/NOS3.
* PPP3CA group (PPP3CA, PPP3CB, PPP3CC, PPP3R1, PPP3R2) binds CALM2 group.
* PPP3CA group activates NFATC1 group (NFATC1, NFATC2, NFATC3, NFATC4) and TFEB by dephosphorylation.
* CAMK1G group (CAMK1G, CAMK1D, CAMK1, CAMK2B, CAMK2D, CAMK2G, CAMK2A, CAMK4) binds CALM2 group.
* EGF group (EGF, TGFA, PDGFA, PDGFB, PDGFD, PDGFC, FGF1, FGF2, FGF18, FGF9, FGF22, FGF6, FGF4, FGF16, FGF5, FGF8, FGF17, FGF20, FGF7, FGF10, FGF19, FGF21, FGF23, VEGFA, VEGFB, VEGFD, VEGFC, NGF, HGF, MST1, GDNF) activates EGFR group (EGFR, ERBB2, ERBB3, ERBB4, PDGFRA, PDGFRB, FGFR1, FGFR2, FGFR3, FGFR4, FLT1, KDR, NTRK1, NTRK2, NTRK3, MET, MST1R, RET).
* EGFR group activates PLCG1/PLCG2.
* PLCG1/PLCG2 is linked to ITPR1/ITPR2/ITPR3 via D-myo-Inositol 1,4,5-trisphosphate.
* PLCG1/PLCG2 is linked to PRKCA/PRKCB/PRKCG via Diacylglycerol.
* BDKRB2 group (BDKRB2, CHRM1, CHRM2, CHRM3, ADRA1A, ADRA1B, ADRA1D, HRH1, HTR2A, HTR2B, HTR2C, AGTR1, GRPR, CCKAR, CCKBR, CXCR4, EDNRA, EDNRB, NTSR1, TACR1, TACR2, TACR3, AVPR1A, AVPR1B, OXTR, LHCGR, PTGER1, PTGER3, PTGFR, TBXA2R, PTAFR, TRHR, LTB4R2, CYSLTR1, CYSLTR2, GRM1, GRM5, 121014270 [F2R], 121012031 [TRHR]) activates GNA11 group (GNA11, GNA14, GNA15, 121013601 [GNAQ]).
* GNA11 group activates PLCB1 group (PLCB1, PLCB4, PLCB3, PLCB2).
* PLCB1 group is linked to ITPR1/ITPR2/ITPR3 via D-myo-Inositol 1,4,5-trisphosphate.
* PLCB1 group is linked to PRKCA/PRKCB/PRKCG via Diacylglycerol.
* 121031448 [TRAV]/121028976 [TRBV] activates PLCG1/PLCG2.
* PLCE1 is linked to ITPR1/ITPR2/ITPR3 via D-myo-Inositol 1,4,5-trisphosphate.
* PLCE1 is linked to PRKCA/PRKCB/PRKCG via Diacylglycerol.
* PLCE1 is linked to 3',5'-Cyclic AMP (relation type not given).
* PLCZ1 is linked to ITPR1/ITPR2/ITPR3 via D-myo-Inositol 1,4,5-trisphosphate.
* PLCZ1 is linked to PRKCA/PRKCB/PRKCG via Diacylglycerol.
* CASQ1/CASQ2 binds the complex of TRDN + ASPH + RYR1/RYR2/RYR3.
* PTK2B is linked to Calcium cation (relation type not given).
* CD38 is linked to RYR1/RYR2/RYR3 via Cyclic ADP-ribose.
* CD38 is linked to ATP and NADH (relation type not given).
* CD38 is linked to TPCN1/TPCN2 via Nicotinic acid adenine dinucleotide phosphate.
* TPCN1/TPCN2 is linked to Calcium cation (relation type not given).
* SPHK1/SPHK2 is linked to Sphingosine 1-phosphate (relation type not given).
* 1-Phosphatidyl-1D-myo-inositol 3,5-bisphosphate is linked to TPCN1/TPCN2 and MCOLN1/MCOLN2/MCOLN3 (relation type not given).
* MCOLN1/MCOLN2/MCOLN3 is linked to Calcium cation (relation type not given).
* ITPKC/ITPKB/ITPKA is linked to Calcium cation (relation type not given).

[Genes]
* PLCG2 (121009974): 1-phosphatidylinositol 4,5-bisphosphate phosphodiesterase gamma-2 [K05859; EC 3.1.4.11]
* TPCN1 (121010117): two pore calcium channel protein 1 [K16896]
* ADORA2A (121010149): adenosine receptor A2a isoform X1 [K04266]
* ADRA1B (121010166): alpha-1B adrenergic receptor [K04136]
* NOS1 (121010269): nitric oxide synthase, brain isoform X1 [K13240; EC 1.14.13.39]
* ATP2A2 (121010452): sarcoplasmic/endoplasmic reticulum calcium ATPase 2 [K05853; EC 7.2.2.10]
* P2RX7 (121010457): P2X purinoceptor 7 isoform X1 [K05220]
* P2RX4 (121010460): P2X purinoceptor 4 isoform X1 [K05218]
* ORAI1 (121010462): calcium release-activated calcium channel protein 1 [K16056]
* VDAC1 (121010701): voltage-dependent anion-selective channel protein 1 [K05862]
* FGF18 (121010979): fibroblast growth factor 18 [K04358]
* MST1 (121011206): hepatocyte growth factor-like protein isoform X1 [K23441]
* MST1R (121011218): macrophage-stimulating protein receptor isoform X1 [K05100; EC 2.7.10.1]
* DRD1 (121011250): D(1A) dopamine receptor isoform X1 [K04144]
* HRH2 (121011292): histamine H2 receptor isoform X1 [K04150]
* RYR1 (121011339): ryanodine receptor 1 [K04961]
* ITPKC (121011430): inositol-trisphosphate 3-kinase C [K00911; EC 2.7.1.127]
* FGFR4 (121011574): LOW QUALITY PROTEIN: fibroblast growth factor receptor 4 [K05095; EC 2.7.10.1]
* CAMK1G (121011720): calcium/calmodulin-dependent protein kinase type 1G isoform X1 [K08794; EC 2.7.11.17]
* CACNA1E (121011805): voltage-dependent R-type calcium channel subunit alpha-1E isoform X1 [K04852]
* 121012031: thyrotropin-releasing hormone receptor [K04282]
* ADRA1D (121012064): alpha-1D adrenergic receptor [K04137]
* CAMK4 (121012085): calcium/calmodulin-dependent protein kinase type IV isoform X1 [K05869; EC 2.7.11.17]
* TNNC2 (121012116): troponin C, skeletal muscle [K12042]
* PLCG1 (121012188): 1-phosphatidylinositol 4,5-bisphosphate phosphodiesterase gamma-1 isoform X1 [K01116; EC 3.1.4.11]
* MYLK2 (121012339): myosin light chain kinase 2, skeletal/cardiac muscle [K00907; EC 2.7.11.18]
* PLCB1 (121012476): 1-phosphatidylinositol 4,5-bisphosphate phosphodiesterase beta-1 isoform X1 [K05858; EC 3.1.4.11]
* PLCB4 (121012479): 1-phosphatidylinositol 4,5-bisphosphate phosphodiesterase beta-4 isoform X1 [K05858; EC 3.1.4.11]
* VDAC3 (121012552): voltage-dependent anion-selective channel protein 3 isoform X1 [K15041]
* FGF9 (121012732): fibroblast growth factor 9 [K04358]
* FLT1 (121012786): vascular endothelial growth factor receptor 1 [K05096; EC 2.7.10.1]
* CYSLTR2 (121012949): cysteinyl leukotriene receptor 2 [K04323]
* HTR2A (121012964): 5-hydroxytryptamine receptor 2A [K04157]
* GRM1 (121013347): metabotropic glutamate receptor 1 isoform X1 [K04603]
* 121013601: guanine nucleotide-binding protein G(q) subunit alpha isoform X1 [K04634]
* GNA14 (121013603): guanine nucleotide-binding protein subunit alpha-14 isoform X1 [K04636]
* MCOLN1 (121013917): mucolipin-1 isoform X1 [K04992]
* CACNA1A (121014070): voltage-dependent P/Q-type calcium channel subunit alpha-1A [K04344]
* PRKACA (121014090): LOW QUALITY PROTEIN: cAMP-dependent protein kinase catalytic subunit alpha [K04345; EC 2.7.11.11]
* PTGER1 (121014101): prostaglandin E2 receptor EP1 subtype [K04258]
* NTRK2 (121014214): BDNF/NT-3 growth factors receptor isoform X1 [K04360; EC 2.7.10.1]
* 121014270: coagulation factor II (thrombin) receptor [K03914]
* HTR2B (121014449): 5-hydroxytryptamine receptor 2B [K04157]
* CAMK1D (121014811): calcium/calmodulin-dependent protein kinase type 1D isoform X1 [K08794; EC 2.7.11.17]
* 121014870: calmodulin-like protein 3 [K02183]
* 121014873: calmodulin-like [K02183]
* ITPKB (121015007): inositol-trisphosphate 3-kinase B [K00911; EC 2.7.1.127]
* PRKCA (121015308): protein kinase C alpha type isoform X1 [K02677; EC 2.7.11.13]
* NTRK1 (121015457): high affinity nerve growth factor receptor [K03176; EC 2.7.10.1]
* CASQ1 (121015510): calsequestrin-1 [K23468]
* ADORA2B (121015846): adenosine receptor A2b [K04267]
* LHCGR (121016305): lutropin-choriogonadotropic hormone receptor isoform X1 [K04248]
* CALM2 (121016318): calmodulin-2 [K02183]
* FGF1 (121016402): fibroblast growth factor 1 isoform X1 [K18496]
* CACNA1D (121016834): voltage-dependent L-type calcium channel subunit alpha-1D isoform X1 [K04851]
* TNNC1 (121016874): troponin C, slow skeletal and cardiac muscles [K05865]
* CAMK2B (121016945): calcium/calmodulin-dependent protein kinase type II subunit beta isoform X1 [K04515; EC 2.7.11.17]
* ADCY1 (121016977): adenylate cyclase type 1 [K08041; EC 4.6.1.1]
* EGFR (121017018): epidermal growth factor receptor [K04361; EC 2.7.10.1]
* NOS2 (121017178): nitric oxide synthase, inducible isoform X1 [K13241; EC 1.14.13.39]
* P2RX5 (121017361): P2X purinoceptor 5 isoform X1 [K05219]
* P2RX1 (121017368): P2X purinoceptor 1 isoform X1 [K05215]
* FGFR1 (121017369): fibroblast growth factor receptor 1 isoform X1 [K04362; EC 2.7.10.1]
* ATP2A3 (121017370): sarcoplasmic/endoplasmic reticulum calcium ATPase 3 isoform X1 [K05853; EC 7.2.2.10]
* PDGFA (121017467): platelet-derived growth factor subunit A isoform X1 [K04359]
* ORAI2 (121017690): protein orai-2 [K16057]
* PHKG1 (121017789): phosphorylase b kinase gamma catalytic chain, skeletal muscle/heart isoform [K00871; EC 2.7.11.19]
* GRIN2C (121017884): glutamate receptor ionotropic, NMDA 2C isoform X1 [K05211]
* ERLN (121017921): small integral membrane protein 6 [K26468]
* SPHK1 (121017954): sphingosine kinase 1 isoform X1 [K04718; EC 2.7.1.91]
* CALM3 (121018659): calmodulin-3 isoform X1 [K02183]
* SLC8A2 (121018685): sodium/calcium exchanger 2 isoform X1 [K05849]
* SPHK2 (121018720): sphingosine kinase 2 isoform X1 [K04718; EC 2.7.1.91]
* FGF21 (121018739): fibroblast growth factor 21 [K22429]
* HRC (121018760): sarcoplasmic reticulum histidine-rich calcium-binding protein isoform X1 [K23450]
* PRKCG (121018827): protein kinase C gamma type isoform X1 [K19663; EC 2.7.11.13]
* GRIN2D (121018883): glutamate receptor ionotropic, NMDA 2D [K05212]
* PPP3R1 (121019078): calcineurin subunit B type 1 isoform X1 [K06268]
* TGFA (121019131): protransforming growth factor alpha [K08774]
* TACR1 (121019206): substance-P receptor [K04222]
* CALML6 (121019338): calmodulin-like protein 6 [K02183]
* CACNA1H (121019340): voltage-dependent T-type calcium channel subunit alpha-1H [K04855]
* PRKCB (121019369): protein kinase C beta type isoform X1 [K19662; EC 2.7.11.13]
* 121019463: ADP\/ATP translocase 2-like [K05863]
* GRIN2A (121019534): glutamate receptor ionotropic, NMDA 2A [K05209]
* ADCY9 (121019600): adenylate cyclase type 9 [K08049; EC 4.6.1.1]
* ADRB3 (121019701): beta-3 adrenergic receptor [K04143]
* 121019943: guanine nucleotide-binding protein G(s) subunit alpha isoform X1 [K04632]
* 121019944: neuroendocrine secretory protein 55 [K04632]
* NFATC2 (121019973): nuclear factor of activated T-cells, cytoplasmic 2 isoform X1 [K17332]
* NTSR1 (121020017): neurotensin receptor type 1 [K04211]
* GRIN1 (121020230): glutamate receptor ionotropic, NMDA 1 isoform X1 [K05208]
* CACNA1B (121020286): voltage-dependent N-type calcium channel subunit alpha-1B [K04849]
* MYLK4 (121020417): myosin light chain kinase family member 4 isoform X1 [K00907; EC 2.7.11.18]
* PDGFD (121020761): platelet-derived growth factor D isoform X1 [K05450]
* CCKBR (121021207): gastrin/cholecystokinin type B receptor isoform X1 [K04195]
* GNA15 (121021308): guanine nucleotide-binding protein subunit alpha-15 [K04637]
* GRIN3B (121021379): glutamate receptor ionotropic, NMDA 3B [K05214]
* TBXA2R (121021450): thromboxane A2 receptor isoform X1 [K04264]
* GNA11 (121021509): guanine nucleotide-binding protein subunit alpha-11 [K04635]
* ATP2B4 (121021567): plasma membrane calcium-transporting ATPase 4 isoform X1 [K05850; EC 7.2.2.10]
* AVPR1B (121021691): vasopressin V1b receptor [K04227]
* CACNA1S (121021720): voltage-dependent L-type calcium channel subunit alpha-1S isoform X1 [K04857]
* FGF22 (121021881): fibroblast growth factor 22 [K04358]
* FGF23 (121021952): fibroblast growth factor 23 [K22428]
* FGF6 (121021990): fibroblast growth factor 6 [K04358]
* CACNA1C (121022112): voltage-dependent L-type calcium channel subunit alpha-1C isoform X1 [K04850]
* ORAI3 (121022172): protein orai-3 [K16058]
* PTK2B (121022204): protein-tyrosine kinase 2-beta isoform X1 [K05871; EC 2.7.10.2]
* PHKG2 (121022214): phosphorylase b kinase gamma catalytic chain, liver/testis isoform [K00871; EC 2.7.11.19]
* ATP2A1 (121022470): sarcoplasmic/endoplasmic reticulum calcium ATPase 1 isoform X1 [K05853; EC 7.2.2.10]
* P2RX6 (121022878): P2X purinoceptor 6 [K05221]
* NOS3 (121022952): nitric oxide synthase, endothelial isoform X1 [K13242; EC 1.14.13.39]
* HTR5A (121022974): 5-hydroxytryptamine receptor 5A [K04161]
* RYR2 (121023156): ryanodine receptor 2 isoform X1 [K04962]
* CHRM3 (121023215): muscarinic acetylcholine receptor M3 [K04131]
* CHRM1 (121023725): muscarinic acetylcholine receptor M1 [K04129]
* VEGFB (121023732): vascular endothelial growth factor B [K16858]
* FGF19 (121023744): fibroblast growth factor 19 [K22603]
* FGF4 (121023745): fibroblast growth factor 4 [K04358]
* TPCN2 (121023897): two pore calcium channel protein 2 isoform X1 [K14077]
* PLCB3 (121023937): 1-phosphatidylinositol 4,5-bisphosphate phosphodiesterase beta-3 isoform X1 [K05858; EC 3.1.4.11]
* PTAFR (121024338): platelet-activating factor receptor [K04279]
* 121024502: ADP\/ATP translocase 3-like [K05863]
* ATP2B3 (121025071): plasma membrane calcium-transporting ATPase 3 [K05850; EC 7.2.2.10]
* PHKA1 (121025257): phosphorylase b kinase regulatory subunit alpha, skeletal muscle isoform isoform X1 [K07190]
* CYSLTR1 (121025330): cysteinyl leukotriene receptor 1 [K04322]
* FGF16 (121025344): fibroblast growth factor 16 [K04358]
* SLC25A5 (121025397): ADP/ATP translocase 2 [K05863]
* GRPR (121025618): gastrin-releasing peptide receptor isoform X1 [K04169]
* PHKA2 (121025646): phosphorylase b kinase regulatory subunit alpha, liver isoform [K07190]
* VEGFD (121025662): vascular endothelial growth factor D [K05449]
* HTR2C (121025703): 5-hydroxytryptamine receptor 2C isoform X1 [K04157]
* CACNA1F (121026060): voltage-dependent L-type calcium channel subunit alpha-1F isoform X1 [K04853]
* PTGER3 (121027308): prostaglandin E2 receptor EP3 subtype isoform X1 [K04260]
* PTGFR (121027352): prostaglandin F2-alpha receptor [K04262]
* PRKACB (121027378): cAMP-dependent protein kinase catalytic subunit beta isoform X1 [K04345; EC 2.7.11.11]
* MCOLN2 (121027392): mucolipin-2 isoform X1 [K04993]
* MCOLN3 (121027396): mucolipin-3 [K04994]
* NGF (121027749): beta-nerve growth factor [K02582]
* CASQ2 (121027752): calsequestrin-2 [K23445]
* PDGFC (121028117): platelet-derived growth factor C [K05450]
* CHRM2 (121028280): muscarinic acetylcholine receptor M2 [K04130]
* MET (121028446): hepatocyte growth factor receptor isoform X1 [K05099; EC 2.7.10.1]
* PDE1C (121028517): calcium/calmodulin-dependent 3',5'-cyclic nucleotide phosphodiesterase 1C isoform X1 [K13755; EC 3.1.4.17]
* HGF (121028796): hepatocyte growth factor isoform X1 [K05460]
* EDNRA (121028820): endothelin-1 receptor [K04197]
* 121028976: T-cell receptor beta chain V region [K10785]
* ITPR3 (121029298): inositol 1,4,5-trisphosphate receptor type 3 isoform X1 [K04960]
* TFEB (121029435): transcription factor EB isoform X1 [K15590]
* VEGFA (121029504): vascular endothelial growth factor A [K05448]
* SLC25A31 (121029907): ADP/ATP translocase 4 [K05863]
* PLN (121029977): cardiac phospholamban [K05852]
* TRDN (121029999): triadin isoform X1 [K23449]
* FGF2 (121030066): fibroblast growth factor 2 isoform X1 [K18497]
* 121030451: 5-hydroxytryptamine receptor 5 [K04161]
* ARLN (121030499): uncharacterized protein C4orf3 homolog [K26467]
* CXCR4 (121030500): C-X-C chemokine receptor type 4 [K04189]
* CAMK2D (121030635): calcium/calmodulin-dependent protein kinase type II subunit delta isoform X1 [K04515; EC 2.7.11.17]
* PDE1A (121030783): calcium/calmodulin-dependent 3',5'-cyclic nucleotide phosphodiesterase 1A isoform X1 [K13755; EC 3.1.4.17]
* EGF (121031012): LOW QUALITY PROTEIN: pro-epidermal growth factor [K04357]
* ERBB4 (121031014): receptor tyrosine-protein kinase erbB-4 isoform X1 [K05085; EC 2.7.10.1]
* PLCD4 (121031073): 1-phosphatidylinositol 4,5-bisphosphate phosphodiesterase delta-4 isoform X1 [K05857; EC 3.1.4.11]
* 121031448: T cell receptor alpha chain V region [K10784]
* ADCY4 (121031569): adenylate cyclase type 4 isoform X1 [K08044; EC 4.6.1.1]
* LTB4R2 (121031573): leukotriene B4 receptor 2 [K04297]
* NFATC4 (121031578): nuclear factor of activated T-cells, cytoplasmic 4 [K17334]
* TACR3 (121031724): neuromedin-K receptor [K04224]
* PPP3CA (121031929): serine/threonine-protein phosphatase 2B catalytic subunit alpha isoform isoform X1 [K04348; EC 3.1.3.16]
* SLC8A3 (121031984): sodium/calcium exchanger 3 isoform X1 [K05849]
* CALM1 (121032181): calmodulin-1 [K02183]
* BDKRB2 (121032260): B2 bradykinin receptor isoform X1 [K03915]
* GNAL (121033198): guanine nucleotide-binding protein G(olf) subunit alpha isoform X1 [K04633]
* NFATC1 (121033234): nuclear factor of activated T-cells, cytoplasmic 1 [K04446]
* PLCD1 (121033459): 1-phosphatidylinositol 4,5-bisphosphate phosphodiesterase delta-1 isoform X1 [K05857; EC 3.1.4.11]
* FGF5 (121033707): fibroblast growth factor 5 isoform X1 [K04358]
* AGTR1 (121033803): type-1 angiotensin II receptor [K04166]
* GRIN3A (121034768): glutamate receptor ionotropic, NMDA 3A isoform X1 [K05213]
* PPP3R2 (121034769): calcineurin subunit B type 2 [K06268]
* SLN (121035344): sarcolipin [K22642]
* KDR (121035518): vascular endothelial growth factor receptor 2 isoform X1 [K05098; EC 2.7.10.1]
* PDGFRA (121035565): platelet-derived growth factor receptor alpha [K04363; EC 2.7.10.1]
* MYLK (121036344): myosin light chain kinase, smooth muscle isoform X1 [K00907; EC 2.7.11.18]
* MRLN (121036660): myoregulin isoform X1 [K22643]
* TACR2 (121036728): substance-K receptor [K04223]
* MCU (121036774): calcium uniporter protein, mitochondrial isoform X1 [K20858]
* PPP3CB (121036791): serine/threonine-protein phosphatase 2B catalytic subunit beta isoform isoform X1 [K04348; EC 3.1.3.16]
* CAMK2G (121036802): calcium/calmodulin-dependent protein kinase type II subunit gamma isoform X1 [K04515; EC 2.7.11.17]
* VDAC2 (121036822): voltage-dependent anion-selective channel protein 2 [K15040]
* PPIF (121036853): peptidyl-prolyl cis-trans isomerase F, mitochondrial isoform X1 [K09565; EC 5.2.1.8]
* RET (121036970): proto-oncogene tyrosine-protein kinase receptor Ret [K05126; EC 2.7.10.1]
* HTR7 (121036980): 5-hydroxytryptamine receptor 7 isoform X1 [K04163]
* PLCE1 (121037018): 1-phosphatidylinositol 4,5-bisphosphate phosphodiesterase epsilon-1 isoform X1 [K05860; EC 3.1.4.11]
* STIM2 (121037143): stromal interaction molecule 2 isoform X1 [K18196]
* CCKAR (121037192): cholecystokinin receptor type A isoform X1 [K04194]
* FGFR2 (121037313): fibroblast growth factor receptor 2 isoform X1 [K05093; EC 2.7.10.1]
* FGF8 (121037542): fibroblast growth factor 8 isoform X1 [K04358]
* EDNRB (121037825): endothelin receptor type B [K04198]
* CD38 (121038074): ADP-ribosyl cyclase/cyclic ADP-ribose hydrolase 1 isoform X1 [K01242; EC 3.2.2.6, 2.4.99.20]
* ASPH (121038214): aspartyl/asparaginyl beta-hydroxylase isoform X1 [K00476; EC 1.14.11.16]
* PDE1B (121038434): calcium/calmodulin-dependent 3',5'-cyclic nucleotide phosphodiesterase 1B isoform X1 [K13755; EC 3.1.4.17]
* DRD5 (121038444): D(1B) dopamine receptor [K05840]
* ITPR2 (121038795): inositol 1,4,5-trisphosphate receptor type 2 isoform X1 [K04959]
* PLCZ1 (121038860): 1-phosphatidylinositol 4,5-bisphosphate phosphodiesterase zeta-1 isoform X1 [K05861; EC 3.1.4.11]
* GRIN2B (121038896): glutamate receptor ionotropic, NMDA 2B [K05210]
* GRM5 (121039179): metabotropic glutamate receptor 5 [K04604]
* STIM1 (121039211): stromal interaction molecule 1 isoform X1 [K16059]
* FGFR3 (121039432): fibroblast growth factor receptor 3 isoform X1 [K05094; EC 2.7.10.1]
* VEGFC (121039641): vascular endothelial growth factor C [K05449]
* SLC25A4 (121039687): ADP/ATP translocase 1 [K05863]
* ADRA1A (121039821): alpha-1A adrenergic receptor isoform X1 [K04135]
* PPP3CC (121039877): serine/threonine-protein phosphatase 2B catalytic subunit gamma isoform isoform X1 [K04348; EC 3.1.3.16]
* FGF17 (121039893): fibroblast growth factor 17 isoform X1 [K04358]
* FGF20 (121039962): fibroblast growth factor 20 [K04358]
* CACNA1I (121040314): voltage-dependent T-type calcium channel subunit alpha-1I [K04856]
* PDGFB (121040328): platelet-derived growth factor subunit B isoform X1 [K17386]
* ATP2B1 (121040647): plasma membrane calcium-transporting ATPase 1 isoform X1 [K05850; EC 7.2.2.10]
* AVPR1A (121040833): vasopressin V1a receptor [K04226]
* ERBB3 (121040944): receptor tyrosine-protein kinase erbB-3 isoform X1 [K05084; EC 2.7.10.1]
* HRH1 (121041252): histamine H1 receptor isoform X1 [K04149]
* ATP2B2 (121041261): plasma membrane calcium-transporting ATPase 2 isoform X1 [K05850; EC 7.2.2.10]
* CAMK1 (121041290): calcium/calmodulin-dependent protein kinase type 1 isoform X1 [K08794; EC 2.7.11.17]
* OXTR (121041310): oxytocin receptor [K04229]
* ITPR1 (121041326): inositol 1,4,5-trisphosphate receptor type 1 isoform X1 [K04958]
* RYR3 (121041441): ryanodine receptor 3 [K04963]
* CHRM5 (121041442): muscarinic acetylcholine receptor M5 [K04133]
* PLCB2 (121041495): 1-phosphatidylinositol 4,5-bisphosphate phosphodiesterase beta-2 isoform X1 [K05858; EC 3.1.4.11]
* ITPKA (121041543): inositol-trisphosphate 3-kinase A [K00911; EC 2.7.1.127]
* FGF7 (121041681): fibroblast growth factor 7 isoform X1 [K04358]
* CALML4 (121041895): LOW QUALITY PROTEIN: calmodulin-like protein 4 [K02183]
* ADCY2 (121042416): adenylate cyclase type 2 isoform X1 [K08042; EC 4.6.1.1]
* NTRK3 (121042420): NT-3 growth factor receptor isoform X1 [K05101; EC 2.7.10.1]
* CHRNA7 (121042523): neuronal acetylcholine receptor subunit alpha-7 [K04809]
* TRHR (121042865): thyrotropin-releasing hormone receptor [K04282]
* ADCY8 (121042990): adenylate cyclase type 8 isoform X1 [K08048; EC 4.6.1.1]
* P2RX3 (121043417): P2X purinoceptor 3 isoform X1 [K05217]
* GDNF (121043684): glial cell line-derived neurotrophic factor isoform X1 [K05452]
* ADCY3 (121044199): adenylate cyclase type 3 isoform X1 [K08043; EC 4.6.1.1]
* SLC8A1 (121044375): sodium/calcium exchanger 1 isoform X1 [K05849]
* FGF10 (121044420): fibroblast growth factor 10 [K04358]
* HTR4 (121044748): 5-hydroxytryptamine receptor 4 isoform X1 [K04160]
* ADRB2 (121044775): beta-2 adrenergic receptor [K04142]
* CACNA1G (121044785): voltage-dependent T-type calcium channel subunit alpha-1G isoform X1 [K04854]
* ERBB2 (121044914): receptor tyrosine-protein kinase erbB-2 isoform X1 [K05083; EC 2.7.10.1]
* PDGFRB (121045013): platelet-derived growth factor receptor beta isoform X1 [K05089; EC 2.7.10.1]
* CAMK2A (121045049): calcium/calmodulin-dependent protein kinase type II subunit alpha isoform X1 [K04515; EC 2.7.11.17]
* PLCD3 (121045124): 1-phosphatidylinositol 4,5-bisphosphate phosphodiesterase delta-3 isoform X1 [K05857; EC 3.1.4.11]
* MYLK3 (121045237): myosin light chain kinase 3 isoform X1 [K00907; EC 2.7.11.18]
* PHKB (121045244): phosphorylase b kinase regulatory subunit beta isoform X1 [K07190]
* ADCY7 (121045271): adenylate cyclase type 7 isoform X1 [K08047; EC 4.6.1.1]
* NFATC3 (121045484): nuclear factor of activated T-cells, cytoplasmic 3 isoform X4 [K17333]

[Compounds on the reference map, across all species]
ATP; NADH; Calcium cation; Diacylglycerol; 3',5'-Cyclic AMP; D-myo-Inositol 1,4,5-trisphosphate; Sodium cation; Sphingosine 1-phosphate; 1-Phosphatidyl-1D-myo-inositol 3,5-bisphosphate; Cyclic ADP-ribose; Nicotinic acid adenine dinucleotide phosphate

[Related pathways]
* MAPK signaling pathway; Phosphatidylinositol signaling system; Apoptosis; Long-term potentiation; Long-term depression
